L-serine biosynthesis in Corynebacterium pilosum

Class: Amino-acid biosynthesis. Proteins placed by automatic annotation (unreviewed entries).

Sub-pathway: L-serine from 3-phospho-D-glycerate
Step 1 of 3: phosphoglycerate dehydrogenase (EC 1.1.1.95); 2-oxoglutarate reductase (EC 1.1.1.399). Genes: serA (NCTC11862_02095, A0A376CPR5)
  (2R)-3-phosphoglycerate + NAD(+) = 3-phosphooxypyruvate + NADH + H(+) [RHEA:12641]
  (R)-2-hydroxyglutarate + NAD(+) = 2-oxoglutarate + NADH + H(+) [RHEA:49612]
Step 2 of 3: phosphoserine transaminase (EC 2.6.1.52). Genes: serC (NCTC11862_01735, A0A376CNB7)
  O-phospho-L-serine + 2-oxoglutarate = 3-phosphooxypyruvate + L-glutamate [RHEA:14329]
  4-(phosphooxy)-L-threonine + 2-oxoglutarate = (R)-3-hydroxy-2-oxo-4-phosphooxybutanoate + L-glutamate [RHEA:16573]
Step 3 of 3: phosphoserine phosphatase (EC 3.1.3.3). Genes: serB_1 (NCTC11862_00495, A0A376CKV5)
  O-phospho-L-serine + H2O = L-serine + phosphate [RHEA:21208]
  O-phospho-D-serine + H2O = D-serine + phosphate [RHEA:24873]
